Clusters of the STRING functional association network
Organism: Oryza glaberrima

Mixed, incl. Shugoshin, plant, and Response to photooxidative stress: I1NMQ9_ORYGL, I1NVY4_ORYGL, I1P2W9_ORYGL, I1P579_ORYGL, I1PE43_ORYGL, G16-7, I1PIY6_ORYGL, I1PRX5_ORYGL, I1PSW2_ORYGL, I1PXL0_ORYGL, I1QS00_ORYGL, I1QV47_ORYGL, I1R1C5_ORYGL, I1R1C6_ORYGL, I1R1D4_ORYGL, I1R1S9_ORYGL, I1R1U7_ORYGL, I1R7K7_ORYGL
Mixed, incl. Shugoshin, plant, and Response to photooxidative stress: I1P579_ORYGL, I1PE43_ORYGL, G16-7, I1PSW2_ORYGL, I1R1C6_ORYGL, I1R1D4_ORYGL, I1R1U7_ORYGL
Shugoshin, plant, and Response to photooxidative stress: I1PIY6_ORYGL, I1PXL0_ORYGL, I1QS00_ORYGL, I1QV47_ORYGL, I1R1C5_ORYGL
Response to photooxidative stress, and Protein of unknown function (DUF1645): I1NVZ0_ORYGL, I1PTL1_ORYGL, I1PY25_ORYGL, I1Q7G1_ORYGL, I1R1D0_ORYGL
Mixed, incl. Protein of unknown function (DUF1645), and F-box-like: I1NX06_ORYGL, I1P305_ORYGL, G16-17, I1PY24_ORYGL, I1QFZ0_ORYGL, I1R7L4_ORYGL
Response to photooxidative stress, and Malectin-like domain: I1NSK3_ORYGL, I1P162_ORYGL, I1PGP4_ORYGL, I1Q7E5_ORYGL, I1QTM9_ORYGL
Protein of unknown function DUF674, and Response to photooxidative stress: I1NKC1_ORYGL, I1NKC2_ORYGL, I1NKC3_ORYGL, I1NMQ4_ORYGL, I1NMQ5_ORYGL, I1PEW0_ORYGL, I1PHJ4_ORYGL, I1PJC1_ORYGL, I1PRA7_ORYGL, I1PRW8_ORYGL, I1QFJ0_ORYGL, I1QRZ9_ORYGL, I1QVJ7_ORYGL, I1QZ40_ORYGL, I1R361_ORYGL
Mixed, incl. Protein of unknown function DUF674, and Quinoprotein amine dehydrogenase, beta chain-like: I1NKC2_ORYGL, I1NMQ4_ORYGL, I1PEW0_ORYGL, I1PHJ4_ORYGL, I1PRA7_ORYGL, I1PRW8_ORYGL, I1QVJ7_ORYGL, I1R361_ORYGL
Leucine-rich repeat-containing N-terminal, plant-type, and Pollen receptor-like kinase 1-6/SFR4-like: I1NPF8_ORYGL, I1NPI7_ORYGL, I1NSR4_ORYGL, I1NSR7_ORYGL, I1NST5_ORYGL, I1NTX2_ORYGL, I1NVF0_ORYGL, I1NXD1_ORYGL, I1NXD2_ORYGL, I1NXD4_ORYGL, I1NXS3_ORYGL, I1NY31_ORYGL, I1NYU5_ORYGL, I1P3V1_ORYGL, I1P915_ORYGL, I1PAZ3_ORYGL, I1PB26_ORYGL, I1PC18_ORYGL, I1PC32_ORYGL, I1PES9_ORYGL, I1PEZ1_ORYGL, I1PFM2_ORYGL, I1PFY7_ORYGL, I1PHR2_ORYGL, I1PJJ6_ORYGL, I1PJJ8_ORYGL, I1PPX5_ORYGL, I1PQB4_ORYGL, I1PR44_ORYGL, I1PTV8_ORYGL, I1PU95_ORYGL, I1PWM3_ORYGL, I1PWN2_ORYGL, I1PXE7_ORYGL, I1Q1H7_ORYGL, I1Q319_ORYGL, I1Q3Y5_ORYGL, I1Q4B5_ORYGL, I1Q4S1_ORYGL, I1Q7V4_ORYGL, I1QBP1_ORYGL, I1QC79_ORYGL, I1QD91_ORYGL, I1QDY1_ORYGL, I1QI72_ORYGL, I1QIT7_ORYGL, I1QJ23_ORYGL, I1QJ38_ORYGL, I1QLW0_ORYGL, I1QY41_ORYGL, I1QY42_ORYGL, I1QYT0_ORYGL, I1QYX7_ORYGL, I1R1L7_ORYGL, I1R852_ORYGL, I1R8K2_ORYGL
Mixed, incl. SOB-five-Like (SOFL) family, and Response to photooxidative stress: I1NRB6_ORYGL, I1NRK5_ORYGL, I1P653_ORYGL, I1P8K2_ORYGL, I1PFF6_ORYGL, I1PI99_ORYGL, I1PPV1_ORYGL, I1PUF3_ORYGL, I1PXV4_ORYGL, I1Q3H2_ORYGL, I1Q914_ORYGL, I1QAV5_ORYGL, I1QHV4_ORYGL, I1QPP2_ORYGL, I1QQX1_ORYGL, I1QR89_ORYGL, I1R186_ORYGL, I1R5U5_ORYGL
Mostly uncharacterized, incl. SOB-five-Like (SOFL) family, and At3g27210-like: I1NRB6_ORYGL, I1NRK5_ORYGL, I1P653_ORYGL, I1P8K2_ORYGL, I1PFF6_ORYGL, I1PI99_ORYGL, I1PPV1_ORYGL, I1PUF3_ORYGL, I1Q3H2_ORYGL, I1Q914_ORYGL, I1QAV5_ORYGL, I1QHV4_ORYGL, I1R5U5_ORYGL
Mixed, incl. SOB-five-Like (SOFL) family, and At3g27210-like: I1P653_ORYGL, I1P8K2_ORYGL, I1PFF6_ORYGL, I1PI99_ORYGL, I1PUF3_ORYGL, I1QAV5_ORYGL, I1QHV4_ORYGL
Leucine rich repeat N-terminal domain, and Pollen receptor-like kinase 1-6/SFR4-like: I1NPF8_ORYGL, I1NPI7_ORYGL, I1NSR4_ORYGL, I1NSR7_ORYGL, I1NST5_ORYGL, I1NXD1_ORYGL, I1NXD2_ORYGL, I1NXD4_ORYGL, I1NXS3_ORYGL, I1NY31_ORYGL, I1NYU5_ORYGL, I1P3V1_ORYGL, I1P915_ORYGL, I1PAZ3_ORYGL, I1PB26_ORYGL, I1PC18_ORYGL, I1PC32_ORYGL, I1PFY7_ORYGL, I1PHR2_ORYGL, I1PJJ6_ORYGL, I1PJJ8_ORYGL, I1PPX5_ORYGL, I1PQB4_ORYGL, I1PTV8_ORYGL, I1PU95_ORYGL, I1PWM3_ORYGL, I1PWN2_ORYGL, I1Q1H7_ORYGL, I1Q319_ORYGL, I1Q3Y5_ORYGL, I1Q4S1_ORYGL, I1Q7V4_ORYGL, I1QBP1_ORYGL, I1QC79_ORYGL, I1QD91_ORYGL, I1QDY1_ORYGL, I1QI72_ORYGL, I1QIT7_ORYGL, I1QJ38_ORYGL, I1QLW0_ORYGL, I1QY41_ORYGL, I1QY42_ORYGL, I1QYT0_ORYGL, I1R1L7_ORYGL, I1R8K2_ORYGL
Mixed, incl. Pollen receptor-like kinase 1-6/SFR4-like, and pH reduction: I1NPI7_ORYGL, I1NSR4_ORYGL, I1NSR7_ORYGL, I1NST5_ORYGL, I1NXD2_ORYGL, I1NXD4_ORYGL, I1NXS3_ORYGL, I1NY31_ORYGL, I1P3V1_ORYGL, I1PB26_ORYGL, I1PC18_ORYGL, I1PFY7_ORYGL, I1PHR2_ORYGL, I1PJJ8_ORYGL, I1PPX5_ORYGL, I1PQB4_ORYGL, I1PU95_ORYGL, I1PWM3_ORYGL, I1PWN2_ORYGL, I1Q1H7_ORYGL, I1Q4S1_ORYGL, I1Q7V4_ORYGL, I1QBP1_ORYGL, I1QC79_ORYGL, I1QD91_ORYGL, I1QIT7_ORYGL, I1QJ38_ORYGL, I1QLW0_ORYGL, I1QY41_ORYGL, I1R1L7_ORYGL
Mixed, incl. Pyridoxamine-phosphate oxidase activity, and Protein of unknown function (DUF674): I1PXV4_ORYGL, I1QPP2_ORYGL, I1QQX1_ORYGL, I1QR89_ORYGL, I1R186_ORYGL
Mixed, incl. Pollen receptor-like kinase 1-6/SFR4-like, and Regulation of meristem structural organization: I1NPI7_ORYGL, I1NSR4_ORYGL, I1NSR7_ORYGL, I1NST5_ORYGL, I1NXD2_ORYGL, I1NXS3_ORYGL, I1NY31_ORYGL, I1P3V1_ORYGL, I1PB26_ORYGL, I1PC18_ORYGL, I1PFY7_ORYGL, I1PHR2_ORYGL, I1PJJ8_ORYGL, I1PPX5_ORYGL, I1PQB4_ORYGL, I1PU95_ORYGL, I1PWM3_ORYGL, I1PWN2_ORYGL, I1Q1H7_ORYGL, I1Q4S1_ORYGL, I1Q7V4_ORYGL, I1QC79_ORYGL, I1QD91_ORYGL, I1QJ38_ORYGL, I1R1L7_ORYGL
Mixed, incl. Anaerobic respiration, and Cold-regulated 413 protein: G2XLJ1_ORYGL, I1NYC1_ORYGL, I1PK95_ORYGL, I1PV55_ORYGL, I1PVT0_ORYGL, I1PY06_ORYGL, I1PY58_ORYGL, I1PYL9_ORYGL, I1QFN4_ORYGL, I1QXP8_ORYGL
Protein phosphatase inhibitor  , and Response to photooxidative stress: I1NYC1_ORYGL, I1PK95_ORYGL, I1PV55_ORYGL, I1PVT0_ORYGL, I1PYL9_ORYGL
Mixed, incl. Pollen receptor-like kinase 1-6/SFR4-like, and Regulation of meristem structural organization: I1NPI7_ORYGL, I1NSR4_ORYGL, I1NST5_ORYGL, I1NXD2_ORYGL, I1NXS3_ORYGL, I1NY31_ORYGL, I1P3V1_ORYGL, I1PC18_ORYGL, I1PFY7_ORYGL, I1PHR2_ORYGL, I1PJJ8_ORYGL, I1PWM3_ORYGL, I1PWN2_ORYGL, I1Q1H7_ORYGL, I1Q4S1_ORYGL, I1Q7V4_ORYGL, I1QC79_ORYGL, I1QD91_ORYGL
Mixed, incl. Leucine Rich repeats (2 copies), and Regulation of meristem structural organization: I1NPI7_ORYGL, I1NSR4_ORYGL, I1NXD2_ORYGL, I1NXS3_ORYGL, I1PJJ8_ORYGL, I1PWM3_ORYGL, I1Q1H7_ORYGL, I1Q7V4_ORYGL, I1QC79_ORYGL, I1QD91_ORYGL
Mixed, incl. Leucine Rich repeats (2 copies), and Regulation of meristem structural organization: I1NPI7_ORYGL, I1PJJ8_ORYGL, I1Q1H7_ORYGL, I1Q7V4_ORYGL, I1QC79_ORYGL
Mixed, incl. Telomere repeat-binding protein, plant, and Transcription factor bHLH92/bHLH041-like: I1P5K3_ORYGL, I1PNR6_ORYGL, I1Q365_ORYGL, I1QP76_ORYGL, I1QYT6_ORYGL
Mixed, incl. TMEM33/Pom33 family, and AWPM-19-like: I1NLV2_ORYGL, I1NPG2_ORYGL, I1NWX5_ORYGL, I1P4M8_ORYGL, I1PWV3_ORYGL
Mostly uncharacterized, incl. tRNA dihydrouridine synthesis, and Complex 1 LYR protein domain: I1NKW5_ORYGL, I1NNB0_ORYGL, I1NQY2_ORYGL, I1P4W3_ORYGL, I1P7S8_ORYGL, I1PF54_ORYGL, I1PSV9_ORYGL, I1PSZ1_ORYGL, I1PY51_ORYGL, I1PYN1_ORYGL, I1Q2N3_ORYGL, I1Q2N6_ORYGL, I1Q9M5_ORYGL, I1Q9M6_ORYGL, I1Q9W9_ORYGL, I1QA23_ORYGL, I1QLM3_ORYGL, I1QR97_ORYGL, I1QTR5_ORYGL, I1QX19_ORYGL, I1R3B2_ORYGL
Mostly uncharacterized, incl. tRNA dihydrouridine synthesis, and Complex 1 LYR protein domain: I1NKW5_ORYGL, I1NQY2_ORYGL, I1P4W3_ORYGL, I1P7S8_ORYGL, I1PF54_ORYGL, I1PSV9_ORYGL, I1PSZ1_ORYGL, I1PYN1_ORYGL, I1Q2N3_ORYGL, I1Q2N6_ORYGL, I1Q9M5_ORYGL, I1Q9M6_ORYGL, I1QLM3_ORYGL, I1QR97_ORYGL, I1QTR5_ORYGL, I1R3B2_ORYGL
Mixed, incl. tRNA dihydrouridine synthesis, and Complex 1 LYR protein domain: I1P7S8_ORYGL, I1PSZ1_ORYGL, I1PYN1_ORYGL, I1QR97_ORYGL, I1QTR5_ORYGL
Mostly uncharacterized, incl. NADH dehydrogenase complex: I1NQY2_ORYGL, I1P4W3_ORYGL, I1PF54_ORYGL, I1Q2N3_ORYGL, I1Q2N6_ORYGL, I1QLM3_ORYGL, I1R3B2_ORYGL
Mixed, incl. Mitochondrial mRNA modification, and Mitochondrial termination factor repeats: I1NNB0_ORYGL, I1PY51_ORYGL, I1Q9W9_ORYGL, I1QA23_ORYGL, I1QX19_ORYGL
Mixed, incl. Terpene synthase, N-terminal domain, and Protein of unknown function DUF1677, plant: I1NKR8_ORYGL, I1NL62_ORYGL, I1NMT8_ORYGL, I1NNP6_ORYGL, I1NQM7_ORYGL, I1NUT6_ORYGL, I1NWP7_ORYGL, I1P1G8_ORYGL, I1P2S8_ORYGL, I1P3C5_ORYGL, I1P692_ORYGL, I1P6Z2_ORYGL, I1P7G5_ORYGL, I1P7U0_ORYGL, I1PBA1_ORYGL, I1PBH1_ORYGL, I1PBH4_ORYGL, I1PBH5_ORYGL, I1PCG7_ORYGL, I1PHF0_ORYGL, I1PIM4_ORYGL, I1PJD4_ORYGL, I1PK85_ORYGL, I1PK90_ORYGL, I1PK91_ORYGL, I1PK92_ORYGL, I1PK93_ORYGL, I1PK97_ORYGL, I1PK99_ORYGL, I1PKA1_ORYGL, I1PKA2_ORYGL, I1PL43_ORYGL, I1PM16_ORYGL, I1PMR5_ORYGL, I1PNK0_ORYGL, I1PP57_ORYGL, I1PQ02_ORYGL, I1PSP5_ORYGL, I1PX47_ORYGL, I1PXU4_ORYGL, I1PYY2_ORYGL, I1Q0N4_ORYGL, I1Q2Z3_ORYGL, I1Q305_ORYGL, I1Q987_ORYGL, I1QAE4_ORYGL, I1QE56_ORYGL, I1QFJ1_ORYGL, I1QG02_ORYGL, I1QG04_ORYGL, I1QHH7_ORYGL, I1QMA9_ORYGL, I1QMX0_ORYGL, I1QQH9_ORYGL, I1QT69_ORYGL, I1QY72_ORYGL, I1R2T6_ORYGL, I1R696_ORYGL, I1R8R3_ORYGL
Mixed, incl. Terpene synthase, N-terminal domain, and Protein of unknown function DUF1677, plant: I1NKR8_ORYGL, I1NL62_ORYGL, I1NMT8_ORYGL, I1NNP6_ORYGL, I1NQM7_ORYGL, I1NUT6_ORYGL, I1NWP7_ORYGL, I1P1G8_ORYGL, I1P2S8_ORYGL, I1P3C5_ORYGL, I1P692_ORYGL, I1P6Z2_ORYGL, I1P7U0_ORYGL, I1PBH1_ORYGL, I1PBH4_ORYGL, I1PBH5_ORYGL, I1PCG7_ORYGL, I1PHF0_ORYGL, I1PIM4_ORYGL, I1PJD4_ORYGL, I1PK85_ORYGL, I1PK90_ORYGL, I1PK91_ORYGL, I1PK92_ORYGL, I1PK97_ORYGL, I1PK99_ORYGL, I1PKA1_ORYGL, I1PKA2_ORYGL, I1PL43_ORYGL, I1PM16_ORYGL, I1PMR5_ORYGL, I1PNK0_ORYGL, I1PP57_ORYGL, I1PQ02_ORYGL, I1PSP5_ORYGL, I1PX47_ORYGL, I1PXU4_ORYGL, I1PYY2_ORYGL, I1Q0N4_ORYGL, I1Q2Z3_ORYGL, I1Q305_ORYGL, I1QAE4_ORYGL, I1QE56_ORYGL, I1QFJ1_ORYGL, I1QG02_ORYGL, I1QG04_ORYGL, I1QHH7_ORYGL, I1QMA9_ORYGL, I1QMX0_ORYGL, I1QQH9_ORYGL, I1QT69_ORYGL, I1QY72_ORYGL, I1R696_ORYGL, I1R8R3_ORYGL
Mixed, incl. Terpene synthase, N-terminal domain, and Protein of unknown function DUF1677, plant: I1NKR8_ORYGL, I1NL62_ORYGL, I1NMT8_ORYGL, I1NQM7_ORYGL, I1NUT6_ORYGL, I1NWP7_ORYGL, I1P1G8_ORYGL, I1P2S8_ORYGL, I1P3C5_ORYGL, I1P7U0_ORYGL, I1PBH1_ORYGL, I1PBH4_ORYGL, I1PBH5_ORYGL, I1PCG7_ORYGL, I1PHF0_ORYGL, I1PIM4_ORYGL, I1PJD4_ORYGL, I1PK90_ORYGL, I1PK91_ORYGL, I1PK92_ORYGL, I1PK97_ORYGL, I1PK99_ORYGL, I1PKA1_ORYGL, I1PKA2_ORYGL, I1PL43_ORYGL, I1PM16_ORYGL, I1PMR5_ORYGL, I1PNK0_ORYGL, I1PP57_ORYGL, I1PQ02_ORYGL, I1PSP5_ORYGL, I1PX47_ORYGL, I1PXU4_ORYGL, I1PYY2_ORYGL, I1Q0N4_ORYGL, I1Q2Z3_ORYGL, I1Q305_ORYGL, I1QAE4_ORYGL, I1QFJ1_ORYGL, I1QG02_ORYGL, I1QG04_ORYGL, I1QMA9_ORYGL, I1QMX0_ORYGL, I1QQH9_ORYGL, I1QT69_ORYGL, I1QY72_ORYGL, I1R696_ORYGL, I1R8R3_ORYGL
Mixed, incl. Terpene synthase, N-terminal domain, and Protein of unknown function DUF1677, plant: I1NKR8_ORYGL, I1NL62_ORYGL, I1NMT8_ORYGL, I1NQM7_ORYGL, I1NUT6_ORYGL, I1NWP7_ORYGL, I1P1G8_ORYGL, I1P2S8_ORYGL, I1P3C5_ORYGL, I1P7U0_ORYGL, I1PBH1_ORYGL, I1PBH4_ORYGL, I1PBH5_ORYGL, I1PCG7_ORYGL, I1PHF0_ORYGL, I1PIM4_ORYGL, I1PJD4_ORYGL, I1PK90_ORYGL, I1PK91_ORYGL, I1PK92_ORYGL, I1PK97_ORYGL, I1PK99_ORYGL, I1PKA1_ORYGL, I1PKA2_ORYGL, I1PL43_ORYGL, I1PM16_ORYGL, I1PMR5_ORYGL, I1PNK0_ORYGL, I1PP57_ORYGL, I1PQ02_ORYGL, I1PSP5_ORYGL, I1PX47_ORYGL, I1Q0N4_ORYGL, I1Q2Z3_ORYGL, I1Q305_ORYGL, I1QFJ1_ORYGL, I1QG02_ORYGL, I1QMA9_ORYGL, I1QMX0_ORYGL, I1QQH9_ORYGL, I1QT69_ORYGL, I1QY72_ORYGL, I1R8R3_ORYGL
Mixed, incl. Terpene cyclase-like 1, C-terminal domain, and Protein of unknown function DUF1677, plant: I1NKR8_ORYGL, I1NL62_ORYGL, I1NQM7_ORYGL, I1NUT6_ORYGL, I1P1G8_ORYGL, I1P2S8_ORYGL, I1P3C5_ORYGL, I1P7U0_ORYGL, I1PBH5_ORYGL, I1PHF0_ORYGL, I1PJD4_ORYGL, I1PK90_ORYGL, I1PK92_ORYGL, I1PK97_ORYGL, I1PK99_ORYGL, I1PKA1_ORYGL, I1PKA2_ORYGL, I1PL43_ORYGL, I1PM16_ORYGL, I1PMR5_ORYGL, I1PNK0_ORYGL, I1PP57_ORYGL, I1PQ02_ORYGL, I1PSP5_ORYGL, I1PX47_ORYGL, I1Q0N4_ORYGL, I1Q305_ORYGL, I1QMX0_ORYGL, I1QQH9_ORYGL, I1QT69_ORYGL, I1QY72_ORYGL, I1R8R3_ORYGL
Mixed, incl. pH reduction, and Pollen receptor-like kinase 1-6/SFR4-like: I1NSR4_ORYGL, I1NXD2_ORYGL, I1NXS3_ORYGL, I1PWM3_ORYGL, I1QD91_ORYGL
Mixed, incl. Terpene cyclase-like 1, C-terminal domain, and Lipid droplet: I1NKR8_ORYGL, I1NL62_ORYGL, I1NQM7_ORYGL, I1NUT6_ORYGL, I1P1G8_ORYGL, I1P2S8_ORYGL, I1PBH5_ORYGL, I1PHF0_ORYGL, I1PK92_ORYGL, I1PK99_ORYGL, I1PKA1_ORYGL, I1PKA2_ORYGL, I1PL43_ORYGL, I1PM16_ORYGL, I1PMR5_ORYGL, I1PNK0_ORYGL, I1PP57_ORYGL, I1PSP5_ORYGL, I1PX47_ORYGL, I1Q0N4_ORYGL, I1QMX0_ORYGL, I1QQH9_ORYGL, I1QT69_ORYGL, I1R8R3_ORYGL
Mixed, incl. Lipid droplet, and Terpene cyclase-like 1, C-terminal domain: I1NKR8_ORYGL, I1NQM7_ORYGL, I1NUT6_ORYGL, I1P1G8_ORYGL, I1P2S8_ORYGL, I1PK92_ORYGL, I1PK99_ORYGL, I1PKA2_ORYGL, I1PL43_ORYGL, I1PMR5_ORYGL, I1PNK0_ORYGL, I1PP57_ORYGL, I1PSP5_ORYGL, I1PX47_ORYGL, I1QMX0_ORYGL, I1QT69_ORYGL, I1R8R3_ORYGL
Mixed, incl. Oleosin, and Putative lipid-transfer protein DIR1-like: I1PK99_ORYGL, I1PL43_ORYGL, I1QMX0_ORYGL, I1QT69_ORYGL, I1R8R3_ORYGL
Mixed, incl. Lipid droplet, and Putative lipid-transfer protein DIR1-like: I1NUT6_ORYGL, I1P1G8_ORYGL, I1PK92_ORYGL, I1PNK0_ORYGL, I1PSP5_ORYGL
Mixed, incl. Terpene cyclase-like 1, C-terminal domain, and Protein of unknown function (DUF1677): I1P3C5_ORYGL, I1P7U0_ORYGL, I1PJD4_ORYGL, I1PK90_ORYGL, I1PK97_ORYGL, I1PQ02_ORYGL, I1Q305_ORYGL, I1QY72_ORYGL
Terpene cyclases, class 1, plant, and Myrcene synthase activity: I1NMT8_ORYGL, I1NWP7_ORYGL, I1PBH1_ORYGL, I1PBH4_ORYGL, I1PCG7_ORYGL, I1PIM4_ORYGL, I1PK91_ORYGL, I1Q2Z3_ORYGL, I1QFJ1_ORYGL, I1QG02_ORYGL, I1QMA9_ORYGL
